# Olfactory transduction - Ornithorhynchus anatinus (platypus)
KEGG pathway oaa04740
Organism: Ornithorhynchus anatinus (platypus) (Eukaryotes > Animals > Mammals > Monotremata)
Genes are placed on KEGG's reference pathway by orthology. The organism may not use every step.
Class: Organismal Systems > Sensory system

Within the compact cilia of the olfactory receptor neurons (ORNs) a cascade of enzymatic activity transduces the binding of an odorant molecule to a receptor into an electrical signal that can be transmitted to the brain. Odorant molecules bind to a receptor protein (R) coupled to an olfactory specific Gs-protein (G) and activate a type III adenylyl cyclase (AC), increasing intracellular cAMP levels. cAMP targets an olfactory-specific cyclic-nucleotide gated ion channel (CNG), allowing cations, particularly Na and Ca, to flow down their electrochemical gradients into the cell, depolarizing the ORN. Furthermore, the Ca entering the cell is able to activate a Ca-activated Cl channel, which would allow Cl to flow out of the cell, thus further increasing the depolarization. Elevated intracellular Ca causes adaptation by at least two different molecular steps: inhibition of the activity of adenylyl cyclase via CAMKII-dependent phosphorylation and down-regulation of the affinity of the CNG channel to cAMP.

Interactions and regulation (reference wiring, genes placed by orthology):
100081279 [OLFR]/114805527 [OLFR] activates GNAL group (GNAL, GNB1, GNG7, GNG13).
GNAL group activates ADCY3.
ADCY3 activates 3',5'-Cyclic AMP.
3',5'-Cyclic AMP activates CNGA2/CNGA4/CNGB1.
Calcium cation activates ANO2.
Calcium cation activates NCALD by binding.
NCALD activates 100074490 [GUCY2D_E].
100074490 [GUCY2D_E] activates 3',5'-Cyclic GMP.
3',5'-Cyclic GMP activates PRKG1/PRKG2/100075531 [PRKG1] and CNGA3.
GRK3/GRK2 inhibits 100081279 [OLFR]/114805527 [OLFR] by phosphorylation.
3',5'-Cyclic AMP activates PRKACB/PRKX/PRKACA.
PRKACB/PRKX/PRKACA inhibits 100081279 [OLFR]/114805527 [OLFR] by phosphorylation.
ARRB2/ARRB1/ARR3 inhibits 100081279 [OLFR]/114805527 [OLFR] by phosphorylation.
RGS2 inhibits ADCY3.
3',5'-Cyclic GMP activates 100085552 [PDE2A].
Calcium cation activates CALM1 group (CALM1, CALM2, CALML4, CALM3, CALML3, 100085924 [CALM], 103165382 [CALM]) by binding.
CALM1 group inhibits CNGA2/CNGA4/CNGB1.
CALM1 group activates CAMK2D group (CAMK2D, CAMK2A, CAMK2G, CAMK2B) and PDE1A/PDE1C/PDE1B.
CAMK2D group inhibits ADCY3 by phosphorylation.

Genes:
GRK3 (100078284): beta-adrenergic receptor kinase 2-like [K00910; EC 2.7.11.15]
GRK2 (100090102): beta-adrenergic receptor kinase 1-like [K00910; EC 2.7.11.15]
CALM1 (100075369): calmodulin-like [K02183]
CALM2 (100083509): calmodulin-2 [K02183]
CALML4 (100085837): calmodulin-like protein 4 isoform X1 [K02183]
100085924: uncharacterized LOC100085924 [K02183]
103165382: calmodulin-A-like [K02183]
CALM3 (114812128): calmodulin-3 [K02183]
CALML3 (114816270): calmodulin-like protein 3 [K02183]
100081279: olfactory receptor 9I1-like [K04257]
114805527: olfactory receptor 52L1-like [K04257]
PRKACB (100078846): cAMP-dependent protein kinase catalytic subunit alpha-like [K04345; EC 2.7.11.11]
PRKX (100083943): serine/threonine-protein kinase PRKX-like [K04345; EC 2.7.11.11]
PRKACA (100088079): cAMP-dependent protein kinase catalytic subunit alpha-like [K04345; EC 2.7.11.11]
ARRB2 (100084244): beta-arrestin-1-like [K04439]
ARRB1 (100086715): beta-arrestin-1-like [K04439]
ARR3 (100088673): arrestin-C-like [K04439]
CAMK2D (100074083): calcium/calmodulin-dependent protein kinase type II subunit delta isoform X1 [K04515; EC 2.7.11.17]
CAMK2A (100079279): calcium/calmodulin-dependent protein kinase type II subunit alpha-like [K04515; EC 2.7.11.17]
CAMK2G (100089453): calcium/calmodulin-dependent protein kinase type II subunit gamma-like [K04515; EC 2.7.11.17]
CAMK2B (100089905): calcium/calmodulin-dependent protein kinase type II subunit beta isoform X1 [K04515; EC 2.7.11.17]
GNB1 (100077049): guanine nucleotide binding protein (G protein), beta polypeptide 1 [K04536]
GNG7 (100076953): guanine nucleotide-binding protein G(I)/G(S)/G(O) subunit gamma-7-like [K04543]
GNG13 (100085219): guanine nucleotide-binding protein G(I)/G(S)/G(O) subunit gamma-13-like [K04547]
GNAL (100077658): guanine nucleotide-binding protein G(olf) subunit alpha [K04633]
CNGA2 (100083610): cyclic nucleotide gated channel alpha 2 [K04949]
CNGA3 (100093140): cyclic nucleotide gated channel alpha 3 [K04950]
CNGA4 (100088447): cyclic nucleotide gated channel alpha 4 [K04951]
CNGB1 (100076857): cyclic nucleotide gated channel beta 1 [K04952]
SLC8A1 (100074200): solute carrier family 8 (sodium/calcium exchanger), member 1 [K05849]
SLC8A3 (100088707): sodium/calcium exchanger 3-like [K05849]
SLC8A2 (100092005): LOW QUALITY PROTEIN: sodium/calcium exchanger 2 [K05849]
PRKG1 (100073431): protein kinase, cGMP-dependent, type I [K07376; EC 2.7.11.12]
100075531: cGMP-dependent protein kinase 2-like [K07376; EC 2.7.11.12]
PRKG2 (100082499): cGMP-dependent protein kinase 2-like [K07376, K19477; EC 2.7.11.12, 2.7.11.12]
ADCY3 (100085901): adenylate cyclase 3 [K08043; EC 4.6.1.1]
100074490: olfactory guanylyl cyclase GC-D-like [K12321; EC 4.6.1.2]
SLC24A4 (100084098): solute carrier family 24 (sodium/potassium/calcium exchanger), member 4 [K13752]
PDE1A (100085441): phosphodiesterase 1A, calmodulin-dependent [K13755; EC 3.1.4.17]
PDE1C (100086657): calcium/calmodulin-dependent 3' [K13755; EC 3.1.4.17]
PDE1B (100091748): calcium/calmodulin-dependent 3',5'-cyclic nucleotide phosphodiesterase 1B [K13755; EC 3.1.4.17]
RGS2 (100086340): regulator of G-protein signaling 2 [K18154]
100085552: cGMP-dependent 3',5'-cyclic phosphodiesterase [K18283; EC 3.1.4.17]
ANO2 (100680755): anoctamin-2 [K19497]
NCALD (100077730): neurocalcin-delta [K19695]
